Biosynthesis of unsaturated fatty acids - Melitaea cinxia (Glanville fritillary)
KEGG pathway mcix01040
Organism: Melitaea cinxia (Glanville fritillary) (Eukaryotes > Animals > Insects > Lepidoptera)
Derived from the reference map by orthology, which does not show that the pathway is active here.
Class: Metabolism > Lipid metabolism

beta-Oxidation, peroxisome, VLCFA (module M00861, complete in this genome)
1) (6Z,9Z,12Z,15Z,18Z,21Z)-Tetracosahexaenoyl-CoA => (2E,6Z,9Z,12Z,15Z,18Z,21Z)-Tetracosaheptaenoyl-CoA. (6Z,9Z,12Z,15Z,18Z,21Z)-Tetracosahexaenoyl-CoA + Oxygen <=> (2E,6Z,9Z,12Z,15Z,18Z,21Z)-Tetracosaheptaenoyl-CoA + Hydrogen peroxide (R07934, EC 1.3.3.6). Catalysed by acyl-CoA oxidase: 123653393, Acox3 (123653634), 123655348, 123655359, 123655369, 123655379, ACOX1 (123666815).
2) (2E,6Z,9Z,12Z,15Z,18Z,21Z)-Tetracosaheptaenoyl-CoA => (3R,6Z,9Z,12Z,15Z,18Z,21Z)-3-Hydroxytetracosahexaenoyl-CoA. (3R,6Z,9Z,12Z,15Z,18Z,21Z)-3-Hydroxytetracosahexaenoyl-CoA <=> (2E,6Z,9Z,12Z,15Z,18Z,21Z)-Tetracosaheptaenoyl-CoA + H2O (R07935, EC 4.2.1.119). Catalysed by (3R)-3-hydroxyacyl-CoA dehydrogenase / 3a,7a,12a-trihydroxy-5b-cholest-24-enoyl-CoA hydratase / enoyl-CoA hydratase 2: Mfe2 (123661344).
3) (3R,6Z,9Z,12Z,15Z,18Z,21Z)-3-Hydroxytetracosahexaenoyl-CoA => (6Z,9Z,12Z,15Z,18Z,21Z)-3-Oxotetracosahexaenoyl-CoA. (3R,6Z,9Z,12Z,15Z,18Z,21Z)-3-Hydroxytetracosahexaenoyl-CoA + NAD+ <=> (6Z,9Z,12Z,15Z,18Z,21Z)-3-Oxotetracosahexaenoyl-CoA + NADH + H+ (R07936, EC 1.1.1.-). Catalysed by (3R)-3-hydroxyacyl-CoA dehydrogenase / 3a,7a,12a-trihydroxy-5b-cholest-24-enoyl-CoA hydratase / enoyl-CoA hydratase 2: Mfe2.
4) (6Z,9Z,12Z,15Z,18Z,21Z)-3-Oxotetracosahexaenoyl-CoA => (4Z,7Z,10Z,13Z,16Z,19Z)-Docosahexaenoyl-CoA. (4Z,7Z,10Z,13Z,16Z,19Z)-Docosahexaenoyl-CoA + Acetyl-CoA <=> CoA + (6Z,9Z,12Z,15Z,18Z,21Z)-3-Oxotetracosahexaenoyl-CoA (R07937, EC 2.3.1.176). Catalysed by sterol carrier protein 2: ScpX (123660254).
5) New starting compound: (6Z,9Z,12Z,15Z,18Z)-Tetracosapentaenoyl-CoA => (2E,6Z,9Z,12Z,15Z,18Z)-Tetracosahexaenoyl-CoA. (6Z,9Z,12Z,15Z,18Z)-Tetracosapentaenoyl-CoA + Oxygen <=> (2E,6Z,9Z,12Z,15Z,18Z)-Tetracosahexaenoyl-CoA + Hydrogen peroxide (R07950, EC 1.3.3.6). Catalysed by acyl-CoA oxidase: 123653393, Acox3, 123655348, 123655359, 123655369, 123655379, ACOX1.
6) (2E,6Z,9Z,12Z,15Z,18Z)-Tetracosahexaenoyl-CoA => (3R,6Z,9Z,12Z,15Z,18Z)-3-Hydroxytetracosapentaenoyl-CoA. (3R,6Z,9Z,12Z,15Z,18Z)-3-Hydroxytetracosapentaenoyl-CoA <=> (2E,6Z,9Z,12Z,15Z,18Z)-Tetracosahexaenoyl-CoA + H2O (R07951, EC 4.2.1.119). Catalysed by (3R)-3-hydroxyacyl-CoA dehydrogenase / 3a,7a,12a-trihydroxy-5b-cholest-24-enoyl-CoA hydratase / enoyl-CoA hydratase 2: Mfe2.
7) (3R,6Z,9Z,12Z,15Z,18Z)-3-Hydroxytetracosapentaenoyl-CoA => (6Z,9Z,12Z,15Z,18Z)-3-Oxotetracosapentaenoyl-CoA. (3R,6Z,9Z,12Z,15Z,18Z)-3-Hydroxytetracosapentaenoyl-CoA + NAD+ <=> (6Z,9Z,12Z,15Z,18Z)-3-Oxotetracosapentaenoyl-CoA + NADH + H+ (R07952, EC 1.1.1.-). Catalysed by (3R)-3-hydroxyacyl-CoA dehydrogenase / 3a,7a,12a-trihydroxy-5b-cholest-24-enoyl-CoA hydratase / enoyl-CoA hydratase 2: Mfe2.
8) (6Z,9Z,12Z,15Z,18Z)-3-Oxotetracosapentaenoyl-CoA => (4Z,7Z,10Z,13Z,16Z)-Docosapentaenoyl-CoA. (4Z,7Z,10Z,13Z,16Z)-Docosapentaenoyl-CoA + Acetyl-CoA <=> CoA + (6Z,9Z,12Z,15Z,18Z)-3-Oxotetracosapentaenoyl-CoA (R07953, EC 2.3.1.176). Catalysed by sterol carrier protein 2: ScpX.

Further reactions
  Palmitoyl-CoA => 3-Oxostearoyl-CoA + CO2 + CoA. Malonyl-CoA + Palmitoyl-CoA <=> 3-Oxostearoyl-CoA + CoA + CO2 (R07758, EC 2.3.1.199). Catalysed by elongation of very long chain fatty acids protein 6: Baldspot (123654183).
  3-Oxostearoyl-CoA + NADPH + H+ => NADP+ + 3-Hydroxyoctadecanoyl-CoA. 3-Oxostearoyl-CoA + NADPH + H+ <=> 3-Hydroxyoctadecanoyl-CoA + NADP+ (R07759, EC 1.1.1.330). Catalysed by 17beta-estradiol 17-dehydrogenase / very-long-chain 3-oxoacyl-CoA reductase: spidey (123663421).
  3-Hydroxyoctadecanoyl-CoA => (2E)-Octadecenoyl-CoA. 3-Hydroxyoctadecanoyl-CoA <=> (2E)-Octadecenoyl-CoA + H2O (R07760, EC 4.2.1.134). Catalysed by very-long-chain (3R)-3-hydroxyacyl-CoA dehydratase: Hacd2 (123659150), Hacd1 (123660458).
  NADPH + H+ + (2E)-Octadecenoyl-CoA => Stearoyl-CoA. (2E)-Octadecenoyl-CoA + NADPH + H+ <=> Stearoyl-CoA + NADP+ (R07761, EC 1.3.1.93). Catalysed by very-long-chain enoyl-CoA reductase: Sc2 (123669585).
  Stearoyl-CoA => Oleoyl-CoA. Stearoyl-CoA + 2 Ferrocytochrome b5 + Oxygen + 2 H+ <=> Oleoyl-CoA + 2 Ferricytochrome b5 + 2 H2O (R02222, EC 1.14.19.1). Catalysed by stearoyl-CoA desaturase (Delta-9 desaturase): DESAT4 (123655577), Desat3 (123655697), 123655701, BmorPDSN (123655702), 123655738, 123656020, 123656316, 123659077, 123659097, 123659102, 123666859.
  Palmitoyl-CoA => Palmitoleoyl-CoA. Palmitoyl-CoA + 2 Ferrocytochrome b5 + Oxygen + 2 H+ <=> Palmitoleoyl-CoA + 2 Ferricytochrome b5 + 2 H2O (R12173, EC 1.14.19.1). Catalysed by stearoyl-CoA desaturase (Delta-9 desaturase): DESAT4, Desat3, 123655701, BmorPDSN, 123655738, 123656020, 123656316, 123659077, 123659097, 123659102, 123666859.

Other genes on the map
  123670444: elongation of very long chain fatty acids protein 4-like [K10249; EC 2.3.1.199]
  123654280: elongation of very long chain fatty acids protein AAEL008004-like [K10250; EC 2.3.1.199]
  123654281: elongation of very long chain fatty acids protein AAEL008004-like [K10250; EC 2.3.1.199]
  Elovl7 (123654283): elongation of very long chain fatty acids protein [K10250; EC 2.3.1.199]
  sit (123654428): elongation of very long chain fatty acids protein-like [K10250; EC 2.3.1.199]
  123654429: elongation of very long chain fatty acids protein 7-like [K10250; EC 2.3.1.199]
  123654786: elongation of very long chain fatty acids protein 7-like [K10250; EC 2.3.1.199]
  123654793: elongation of very long chain fatty acids protein AAEL008004-like [K10250; EC 2.3.1.199]
  123661227: elongation of very long chain fatty acids protein 4-like [K10250; EC 2.3.1.199]

Modules complete in this genome
  Fatty acid elongation in endoplasmic reticulum (M00415)
  beta-Oxidation, peroxisome, VLCFA (M00861)
